Corynebacterium-Pseudopelargi (paromita98/RECONSTRUCTION-OF-GENOME-SCALE-METABOLIC-MODEL): m-cresol degradation
Organism: Corynebacterium pseudopelargi
18 reactions and 2 genes.

1. 4-Hydroxybenzaldehyde:NADP+ oxidoreductase (rxn00958_c0), EC 1.2.1.7
   H2O + NADP + p-Hydroxybenzaldehyde <=> 2 H+ + NADPH + 4-Hydroxybenzoate  (cytosol)
   KEGG R01294; MetaNetX MNXR106904

2. Aromatic alcohol:NAD+ oxidoreductase (rxn01293_c0), EC 1.1.1.90
   NAD + Phenylcarbinol <=> H+ + NADH + Benzaldehyde  (cytosol)
   KEGG R01487, R01763; MetaNetX MNXR96362

3. benzaldehyde:NADP+ oxidoreductase (rxn01033_c0), EC 1.2.1.7
   H2O + NADP + Benzaldehyde <=> 2 H+ + NADPH + Benzoate  (cytosol)
   KEGG R01420; MetaNetX MNXR106982

4. cyclohexanol:NAD+ oxidoreductase (rxn01597_c0), EC 1.1.1.90
   H+ + NADH + Cyclohexanone <=> NAD + Hexalin  (cytosol)
   KEGG R02229; MetaNetX MNXR107392

5. Phenylethylalcohol:NAD+ oxidoreductase (rxn01902_c0), EC 1.1.1.90
   NAD + 2-phenylethanol <=> H+ + NADH + alpha-Tolualdehyde  (cytosol)
   KEGG R02611; MetaNetX MNXR95722

6. 4-Hydroxyphenylethanol:NAD+ oxidoreductase (rxn02996_c0), EC 1.1.1.90
   NAD + Tyrosol <=> H+ + NADH + 4-Hydroxyphenylacetaldehyde  (cytosol)
   KEGG R04304; MetaNetX MNXR108795

7. p-Cumic alcohol:NAD+ oxidoreductase (rxn03547_c0), EC 1.1.1.90
   NAD + p-Cumic alcohol <=> H+ + NADH + Cuminaldehyde  (cytosol)
   KEGG R05232; MetaNetX MNXR109408

8. 4-Methylbenzyl alcohol:NAD+ oxidoreductase (rxn03594_c0), EC 1.1.1.90
   NAD + 4-Tolylcarbinol <=> H+ + NADH + p-Tolualdehyde  (cytosol)
   KEGG R05282; MetaNetX MNXR95030

9. p-Methylbenzaldehyde:NADP+ oxidoreductase (rxn03601_c0), EC 1.2.1.28
   H2O + NADP + p-Tolualdehyde <=> 2 H+ + NADPH + Toluate  (cytosol)
   Genes: NZ_CP033898_1_1668525_1667101
   KEGG R05289; MetaNetX MNXR109459

10. Benzaldehyde dehydrogenase (rxn12782_c0), EC 1.2.1.7
   H2O + NAD + p-Tolualdehyde <=> 2 H+ + NADH + Toluate  (cytosol)
   MetaNetX MNXR95031

11. Benzyl alcohol dehydrogenase (rxn03649_c0), EC 1.1.1.90
   NAD + 3-methylbenzylalcohol <=> H+ + NADH + m-Tolualdehyde  (cytosol)
   KEGG R05347; MetaNetX MNXR94914

12. rxn03935 (rxn03935_c0), EC 1.2.1.28
   H2O + NADP + m-Tolualdehyde <=> 2 H+ + NADPH + m-toluate  (cytosol)
   Genes: NZ_CP033898_1_1668525_1667101
   KEGG R05664; MetaNetX MNXR109746

13. Benzaldehyde dehydrogenase (rxn12781_c0), EC 1.2.1.7
   H2O + NAD + m-Tolualdehyde <=> 2 H+ + NADH + m-toluate  (cytosol)
   MetaNetX MNXR94915

14. rxn03650 (rxn03650_c0), EC 1.1.1.90
   NAD + 2-Methylbenzyl alcohol <=> H+ + NADH + o-Tolualdehyde  (cytosol)
   KEGG R05348; MetaNetX MNXR109500

15. rxn03934 (rxn03934_c0), EC 1.2.1.28
   H2O + NADP + o-Tolualdehyde <=> 2 H+ + NADPH + o-Toluate  (cytosol)
   Genes: NZ_CP033898_1_1668525_1667101
   KEGG R05663; MetaNetX MNXR109745

16. 3-hydroxybenzaldehyde:NADP+ oxidoreductase (rxn07481_c0), EC 1.2.1.7
   H2O + NADP + 3-Hydroxybenzaldehyde <=> 2 H+ + NADPH + 3-Hydroxybenzoate  (cytosol)
   KEGG R07666; MetaNetX MNXR111261

17. 3-hydroxybenzoate,NADPH:oxygen oxidoreductase (4-hydroxylating) (rxn01189_c0), EC 1.14.13.23
   H+ + O2 + NADPH + 3-Hydroxybenzoate => H2O + NADP + Protocatechuate  (cytosol)
   Genes: NZ_CP033898_1_1736677_1734839
   KEGG R01628; MetaNetX MNXR107096

18. 3-hydroxybenzoate,NADH:oxygen oxidoreductase (6-hydroxylating) (rxn01884_c0), EC 1.14.13.24
   H+ + O2 + NADH + 3-Hydroxybenzoate => H2O + NAD + Gentisate  (cytosol)
   KEGG R02589; MetaNetX MNXR107599

Genes: NZ_CP033898_1_1736677_1734839, NZ_CP033898_1_1668525_1667101